16S rRNA modification in Methanofollis aquaemaris N2F9704

Genome GCF_017357525.1 (Euryarchaeota); 4 of 16 orthologous groups present.

- RsmA, 16S rRNA A1518 and A1519 N6-dimethyltransferase RsmA/KsgA/DIM1 (COG0030; EC 2.1.1.182): RJ40_RS04135 (WP_265582095.1, 260 aa)
- Nop10, rRNA maturation protein Nop10 (COG2260): RJ40_RS04660 (WP_265582195.1, 53 aa)
- Tsr3, rRNA processing protein Tsr3, pseudoU aminocarboxypropyltransferase (COG2042; EC 2.5.1.-): RJ40_RS07855 (WP_265580302.1, 163 aa)
- RlmE, 16S rRNA U1369 methylase RlmE/FtsJ (COG0293): RJ40_RS02555 (WP_265581789.1, 199 aa)
Not found in this genome: RsmB (COG0144), RsmC (COG2813), RsmD (COG0742), RsmE (COG1385), RsmG (COG0357), RmsH (COG0275), RsmI (COG0313), RimM (COG0806), RsuA (COG1187), IMP4 (COG2136), YbeY (COG0319), GAR1 (COG3277)
